Pantothenate and CoA biosynthesis - Thermoclostridium stercorarium subsp. stercorarium DSM 8532
KEGG pathway css00770
Organism: Thermoclostridium stercorarium subsp. stercorarium DSM 8532 (Prokaryotes > Bacteria > Clostridia > Thermoclostridium)
Genes are placed on KEGG's reference pathway by orthology. The organism may not use every step.
Class: Metabolism > Metabolism of cofactors and vitamins

[Coenzyme A biosynthesis, pantothenate => CoA (module M00120, partly present)]
1. Pantothenate => D-4'-Phosphopantothenate. ATP + Pantothenate <=> ADP + D-4'-Phosphopantothenate (R03018, EC 2.7.1.33). Catalysed by type III pantothenate kinase: coaX (Cst_c26720); type II pantothenate kinase: Cst_c11600.
2. D-4'-Phosphopantothenate => (R)-4'-Phosphopantothenoyl-L-cysteine. Reaction R04230 or R04231. No gene is listed for this step.
3. (R)-4'-Phosphopantothenoyl-L-cysteine => Pantetheine 4'-phosphate. Reaction R03269. No gene is listed for this step.
4. Pantetheine 4'-phosphate <=> Dephospho-CoA. ATP + Pantetheine 4'-phosphate <=> Diphosphate + Dephospho-CoA (R03035, EC 2.7.7.3). Catalysed by pantetheine-phosphate adenylyltransferase: coaD (Cst_c07850).
5. Dephospho-CoA => CoA. ATP + Dephospho-CoA <=> ADP + CoA (R00130, EC 2.7.1.24). Catalysed by dephospho-CoA kinase: coaE (Cst_c09650).

[Further reactions]
  L-Valine <=> 3-Methyl-2-oxobutanoic acid. L-Valine + 2-Oxoglutarate <=> 3-Methyl-2-oxobutanoic acid + L-Glutamate (R01214, EC 2.6.1.42). Catalysed by branched-chain amino acid aminotransferase: ilvK (Cst_c12730).
  3-Aminopropanal => beta-Alanine. 3-Aminopropanal + NAD+ + H2O <=> beta-Alanine + NADH + H+ (R00904, EC 1.2.1.3). Catalysed by aldehyde dehydrogenase (NAD+): alkH (Cst_c21730).
  Pantetheine 4'-phosphate <=> Dephospho-CoA. Dephospho-CoA + H2O <=> Pantetheine 4'-phosphate + AMP (R03036, EC 3.6.1.9). Catalysed by nucleoside triphosphate diphosphatase: Cst_c02570.
  CoA + Apo-[acyl-carrier protein] => Acyl-carrier protein + Adenosine 3',5'-bisphosphate. CoA + Apo-[acyl-carrier protein] <=> Adenosine 3',5'-bisphosphate + Acyl-carrier protein (R01625, EC 2.7.8.7). Catalysed by holo-[acyl-carrier protein] synthase: acpS (Cst_c24700).
  Pyruvate => (S)-2-Acetolactate. (S)-2-Acetolactate + CO2 <=> 2 Pyruvate (R00226, EC 2.2.1.6). Catalysed by acetolactate synthase I/II/III large subunit: ilvB (Cst_c13820); acetolactate synthase I/III small subunit: ilvH (Cst_c13800).
  (S)-2-Acetolactate => (R)-2,3-Dihydroxy-3-methylbutanoate. (R)-2,3-Dihydroxy-3-methylbutanoate + NADP+ <=> (S)-2-Acetolactate + NADPH + H+ (R04439, EC 1.1.1.86). Catalysed by ketol-acid reductoisomerase: ilvC (Cst_c13790).
  (R)-2,3-Dihydroxy-3-methylbutanoate => 3-Methyl-2-oxobutanoic acid. (R)-2,3-Dihydroxy-3-methylbutanoate <=> 3-Methyl-2-oxobutanoic acid + H2O (R04441, EC 4.2.1.9). Catalysed by dihydroxy-acid dehydratase: ilvD (Cst_c13810).
  Pantetheine => Pantetheine 4'-phosphate. ATP + Pantetheine <=> ADP + Pantetheine 4'-phosphate (R02971, EC 2.7.1.33). Catalysed by type III pantothenate kinase: coaX; type II pantothenate kinase: Cst_c11600.
  N-((R)-Pantothenoyl)-L-cysteine => (R)-4'-Phosphopantothenoyl-L-cysteine. ATP + N-((R)-Pantothenoyl)-L-cysteine <=> ADP + (R)-4'-Phosphopantothenoyl-L-cysteine (R04391, EC 2.7.1.33). Catalysed by type III pantothenate kinase: coaX; type II pantothenate kinase: Cst_c11600.

[Compounds on the reference map, across all species]
CoA; Pyruvate; L-Aspartate; Adenosine 3',5'-bisphosphate; L-Cysteine; beta-Alanine; Uracil; 3-Methyl-2-oxobutanoic acid; L-Valine; Acyl-carrier protein; 5,6-Dihydrouracil; (R)-Pantoate; Spermine; Pantetheine; Pantothenate; Dephospho-CoA; 2-Dehydropantoate; (R)-4-Dehydropantoate; (R)-3,3-Dimethylmalate; Pantetheine 4'-phosphate; 3-Ureidopropionate; D-4'-Phosphopantothenate; Apo-[acyl-carrier protein]; N-((R)-Pantothenoyl)-L-cysteine; (R)-2,3-Dihydroxy-3-methylbutanoate; (R)-4'-Phosphopantothenoyl-L-cysteine; 3-Aminopropanal; Pantothenol; (S)-2-Acetolactate; (R)-4-Phosphopantoate

[Modules complete in this genome]
  Valine/isoleucine biosynthesis, pyruvate => valine / 2-oxobutanoate => isoleucine (M00019)

[Related pathways]
  Glycolysis / Gluconeogenesis; Pyrimidine metabolism; Alanine, aspartate and glutamate metabolism; Cysteine and methionine metabolism; Arginine and proline metabolism; Propanoate metabolism
